Organism: Brevibacillus invocatus. Proteins placed by automatic annotation (unreviewed entries).

Member: pyridoxal 5'-phosphate synthase (glutamine hydrolyzing) (EC 4.3.3.6). Genes: pdxS (EDM52_13230, A0A3M8CC24)
  aldehydo-D-ribose 5-phosphate + D-glyceraldehyde 3-phosphate + L-glutamine = pyridoxal 5'-phosphate + L-glutamate + phosphate + 3 H2O + H(+) [RHEA:31507]
Member: pyridoxal 5'-phosphate synthase (glutamine hydrolyzing) (EC 4.3.3.6); glutaminase (EC 3.5.1.2). Genes: pdxT (EDM52_13225, A0A3M8CC02)
  aldehydo-D-ribose 5-phosphate + D-glyceraldehyde 3-phosphate + L-glutamine = pyridoxal 5'-phosphate + L-glutamate + phosphate + 3 H2O + H(+) [RHEA:31507]
  L-glutamine + H2O = L-glutamate + NH4(+) [RHEA:15889]

Pathway: pyridoxal 5'-phosphate biosynthesis (cofactor biosynthesis) in Brevibacillus invocatus.
